# Terpenoid backbone biosynthesis - Dermabacter hominis
KEGG pathway dhm00900
Organism: Dermabacter hominis (Prokaryotes > Bacteria > Actinomycetota > Dermabacter)
Derived from the reference map by orthology, which does not show that the pathway is active here.
Class: Metabolism > Metabolism of terpenoids and polyketides

[C10-C20 isoprenoid biosynthesis, bacteria (module M00364, complete in this genome)]
(1) Dimethylallyl diphosphate + Isopentenyl diphosphate => Geranyl diphosphate. Dimethylallyl diphosphate + Isopentenyl diphosphate <=> Diphosphate + Geranyl diphosphate (R01658, EC 2.5.1.1). Catalysed by geranylgeranyl diphosphate synthase, type I: CYJ49_000085.
(2) Geranyl diphosphate + Isopentenyl diphosphate => trans,trans-Farnesyl diphosphate. Geranyl diphosphate + Isopentenyl diphosphate <=> Diphosphate + trans,trans-Farnesyl diphosphate (R02003, EC 2.5.1.10). Catalysed by geranylgeranyl diphosphate synthase, type I: CYJ49_000085.
(3) trans,trans-Farnesyl diphosphate + Isopentenyl diphosphate => Geranylgeranyl diphosphate. trans,trans-Farnesyl diphosphate + Isopentenyl diphosphate <=> Diphosphate + Geranylgeranyl diphosphate (R02061, EC 2.5.1.29). Catalysed by geranylgeranyl diphosphate synthase, type I: CYJ49_000085.

[C5 isoprenoid biosynthesis, mevalonate pathway (module M00095, partly present)]
(1) Acetyl-CoA <=> Acetoacetyl-CoA. Reaction R00238. No gene is listed for this step.
(2) Acetoacetyl-CoA + Acetyl-CoA => (S)-3-Hydroxy-3-methylglutaryl-CoA. (S)-3-Hydroxy-3-methylglutaryl-CoA + CoA <=> Acetyl-CoA + H2O + Acetoacetyl-CoA (R01978, EC 2.3.3.10). Catalysed by hydroxymethylglutaryl-CoA synthase: CYJ49_010020.
(3) (S)-3-Hydroxy-3-methylglutaryl-CoA => (R)-Mevalonate. (R)-Mevalonate + CoA + 2 NADP+ <=> (S)-3-Hydroxy-3-methylglutaryl-CoA + 2 NADPH + 2 H+ (R02082, EC 1.1.1.34). Catalysed by hydroxymethylglutaryl-CoA reductase (NADPH): CYJ49_010015.
(4) (R)-Mevalonate => (R)-5-Phosphomevalonate. ATP + (R)-Mevalonate <=> ADP + (R)-5-Phosphomevalonate (R02245, EC 2.7.1.36). Catalysed by mevalonate kinase: mvk (CYJ49_009995).
(5) (R)-5-Phosphomevalonate => (R)-5-Diphosphomevalonate. ATP + (R)-5-Phosphomevalonate <=> ADP + (R)-5-Diphosphomevalonate (R03245, EC 2.7.4.2). Catalysed by phosphomevalonate kinase: CYJ49_010005.
(6) (R)-5-Diphosphomevalonate => Isopentenyl diphosphate. ATP + (R)-5-Diphosphomevalonate <=> ADP + Orthophosphate + Isopentenyl diphosphate + CO2 (R01121, EC 4.1.1.33). Catalysed by diphosphomevalonate decarboxylase: mvaD (CYJ49_010000).
(7) Isopentenyl diphosphate <=> Dimethylallyl diphosphate (R01123, EC 5.3.3.2). Catalysed by isopentenyl-diphosphate Delta-isomerase: fni (CYJ49_010010).

[Further reactions]
* Geranyl diphosphate + Isopentenyl diphosphate => 2-cis,6-trans-Farnesyl diphosphate. Geranyl diphosphate + Isopentenyl diphosphate <=> 2-cis,6-trans-Farnesyl diphosphate + Diphosphate (R08528, EC 2.5.1.68). Catalysed by short-chain Z-isoprenyl diphosphate synthase: uppS (CYJ49_003040).
* trans,trans-Farnesyl diphosphate => di-trans,poly-cis-Undecaprenyl diphosphate. trans,trans-Farnesyl diphosphate + 8 Isopentenyl diphosphate <=> di-trans,poly-cis-Undecaprenyl diphosphate + 8 Diphosphate (R06447, EC 2.5.1.31). Catalysed by undecaprenyl diphosphate synthase: CYJ49_001105.

[Modules complete in this genome]
* C10-C20 isoprenoid biosynthesis, bacteria (M00364)
* C10-C20 isoprenoid biosynthesis, archaea (M00365)
